# Propanoate metabolism - Limosilactobacillus panis
KEGG pathway lpas00640
Organism: Limosilactobacillus panis (Prokaryotes > Bacteria > Bacilli > Limosilactobacillus)
Derived from the reference map by orthology, which does not show that the pathway is active here.
Class: Metabolism > Carbohydrate metabolism

Reactions:
* Propanoyl phosphate <=> Propanoyl-CoA. Propanoyl-CoA + Orthophosphate <=> Propanoyl phosphate + CoA (R00921, EC 2.3.1.8). Catalysed by phosphate acetyltransferase: pta (KZE55_02900).
* Enzyme N6-(dihydrolipoyl)lysine => Enzyme N6-(lipoyl)lysine. Enzyme N6-(dihydrolipoyl)lysine + NAD+ <=> Enzyme N6-(lipoyl)lysine + NADH + H+ (R07618, EC 1.8.1.4). Catalysed by dihydrolipoyl dehydrogenase: lpdA (KZE55_04215).
* Propanoate <=> Propanoyl phosphate. ATP + Propanoate <=> ADP + Propanoyl phosphate (R01353, EC 2.7.2.1). Catalysed by acetate kinase: KZE55_03775.
* Acetyl-CoA => Malonyl-CoA. ATP + Acetyl-CoA + HCO3- <=> ADP + Orthophosphate + Malonyl-CoA (R00742, EC 6.4.1.2). Catalysed by acetyl-CoA carboxylase, biotin carboxylase subunit: accC (KZE55_05635); acetyl-CoA carboxylase carboxyl transferase subunit alpha: KZE55_05625; acetyl-CoA carboxylase carboxyl transferase subunit beta: accD (KZE55_05630); acetyl-CoA carboxylase biotin carboxyl carrier protein: KZE55_05645.
* 2-Hydroxybutanoic acid <=> 2-Oxobutanoate. 2-Hydroxybutanoic acid + NAD+ <=> 2-Oxobutanoate + NADH + H+ (R01000, EC 1.1.1.27). Catalysed by L-lactate dehydrogenase: KZE55_01615, KZE55_04840, KZE55_05465, KZE55_07475, KZE55_08155, KZE55_00905.
* Propane-1,2-diol => Propanal. Propane-1,2-diol <=> Propanal + H2O (R02376, EC 4.2.1.28). Catalysed by propanediol dehydratase large subunit: KZE55_00495; propanediol dehydratase medium subunit: KZE55_00500; propanediol dehydratase small subunit: KZE55_00505.
* Propanal => Propane-1-ol. Propane-1-ol + NAD+ <=> Propanal + NADH + H+ (R02377, EC 1.1.1.202). Catalysed by 1,3-propanediol dehydrogenase: KZE55_09950, KZE55_00185; 1-propanol dehydrogenase: KZE55_00550.
